Oxidoreductases: acting on the aldehyde or oxo group of donors (EC 1.2) in the metabolic network seed_Seed243230_1 of Deinococcus radiodurans (strain ATCC 13939 / DSM 20539 / JCM 16871 / CCUG 27074 / LMG 4051 / NBRC 15346 / NCIMB 9279 / VKM B-1422 / R1)

- glycolaldehyde:NAD+ oxidoreductase (rxn00979): NADH + 2 H(+) + glycolate <=> NAD(+) + glycolaldehyde + H2O [cytoplasm]. EC 1.2.1.3, 1.2.1.21, 1.2.1.19, 1.2.1.5
- D-Glyceraldehyde:NAD+ oxidoreductase (rxn01286): (R)-glycerate + NADH + 2 H(+) <=> NAD(+) + D-glyceraldehyde + H2O [cytoplasm]. Genes: peg.3161. EC 1.2.1.3
- (S)-1-pyrroline-5-carboxylate:NAD+ oxidoreductase (rxn00503): NADH + H(+) + L-glutamate <=> (S)-1-pyrroline-5-carboxylate + NAD(+) + 2 H2O [cytoplasm]. Genes: peg.996 or peg.2844. EC 1.2.1.88
- pyruvate:thiamin diphosphate acetaldehydetransferase (decarboxylating) (rxn00011): H(+) + pyruvate + thiamine diphosphate => CO2 + 2-(1-hydroxyethyl)thiamine diphosphate [cytoplasm]. Genes: (peg.1698 and peg.1699) or peg.439. EC 1.2.4.1, 2.2.1.6, 4.1.1.1
- L-Glutamate 5-semialdehyde:NAD+ oxidoreductase (rxn00183): L-glutamate 5-semialdehyde + NAD(+) + H2O <=> NADH + 2 H(+) + L-glutamate [cytoplasm]. Genes: peg.996 or peg.2844. EC 1.2.1.88
- Succinate-semialdehyde:NAD+ oxidoreductase (rxn00508): NADH + 2 H(+) + succinate <=> NAD(+) + succinate semialdehyde + H2O [cytoplasm]. Genes: peg.3156. EC 1.2.1.24, 1.2.1.16, 1.2.1.79
- Succinate-semialdehyde:NADP+ oxidoreductase (rxn00509): NADP(+) + succinate semialdehyde + H2O <=> NADPH + 2 H(+) + succinate [cytoplasm]. Genes: peg.2817 or peg.3156. EC 1.2.1.79, 1.2.1.16
- R00621 (rxn00441): 2-oxoglutarate + 5 H(+) + thiamine diphosphate => CO2 + 3-carboxy-1-hydroxypropylthiamine diphosphate [cytoplasm]. Genes: peg.469. EC 1.2.4.2
- RXN-5183.c (rxn04658): N-acetyl-L-2-aminoadipic acid 6-phosphate + NADPH => NADP(+) + N-acetyl-L-2-aminoadipate semialdehyde + 2 H(+) + phosphate [cytoplasm]. Genes: peg.1146. EC 1.2.1.-
- R07600 (rxn07431): (R)-lipoamide + 2-methyl-1-hydroxypropylthiamine diphosphate <=> 3 H(+) + thiamine diphosphate + S-(2-methylpropanoyl)-dihydrolipoamide [cytoplasm]. Genes: peg.214 and peg.215. EC 1.2.4.4
- R07604 (rxn07435): (R)-lipoamide + 2-Methyl-1-hydroxybutyl-ThPP <=> thiamine diphosphate + [Dihydrolipoyllysine-residue (2-methylpropanoyl)transferase] S-(2-methylbutanoyl)dihydrolipoyllysine [cytoplasm]. Genes: peg.214 and peg.215. EC 1.2.4.4
- R07602 (rxn07433): (R)-lipoamide + 3-Methyl-1-hydroxybutyl-ThPP <=> thiamine diphosphate + [Dihydrolipoyllysine-residue (2-methylpropanoyl)transferase] S-(3-methylbutanoyl)dihydrolipoyllysine [cytoplasm]. Genes: peg.214 and peg.215. EC 1.2.4.4
- L-glutamate-semialdehyde: NADP+ oxidoreductase(L-glutamyl-tRNA(Glu)-forming) (rxn06591): NADP(+) + (S)-4-amino-5-oxopentanoate + a tRNAglu <=> NADPH + L-Glutamyl-tRNA-Glu [cytoplasm]. Genes: peg.2726. EC 1.2.1.70
- R07599 (rxn07430): 4 H(+) + thiamine diphosphate + 3-methyl-2-oxobutanoate => CO2 + 2-methyl-1-hydroxypropylthiamine diphosphate [cytoplasm]. Genes: peg.214 and peg.215. EC 1.2.4.4
- R07603 (rxn07434): (S)-3-methyl-2-oxopentanoate + 4 H(+) + thiamine diphosphate => CO2 + 2-Methyl-1-hydroxybutyl-ThPP [cytoplasm]. Genes: peg.214 and peg.215. EC 1.2.4.4
- R07601 (rxn07432): 4 H(+) + thiamine diphosphate + 4-methyl-2-oxopentanoate => CO2 + 3-Methyl-1-hydroxybutyl-ThPP [cytoplasm]. Genes: peg.214 and peg.215. EC 1.2.4.4
- R03270 (rxn02342): (R)-lipoamide + 2-(1-hydroxyethyl)thiamine diphosphate <=> thiamine diphosphate + (R)-S(6)-acetyldihydrolipoamide [cytoplasm]. Genes: peg.439. EC 1.2.4.1
- R03316 (rxn02376): (R)-lipoamide + 3-carboxy-1-hydroxypropylthiamine diphosphate <=> S-succinyl-dihydrolipoamide + 4 H(+) + thiamine diphosphate [cytoplasm]. Genes: peg.469. EC 1.2.4.2
- (S)-2-Amino-6-oxohexanoate hydro-lyase (spontaneous) (rxn01664): (S)-2-amino-6-oxohexanoate => H(+) + L-1-piperideine-6-carboxylate + H2O [cytoplasm]. EC 1.2.1.31, 1.4.1.18
- Imidazole acetaldehyde:NAD+ oxidoreductase (rxn02853): NADH + 2 H(+) + imidazole-4-acetate <=> NAD(+) + imidazole-4-acetaldehyde + H2O [cytoplasm]. Genes: peg.3161. EC 1.2.1.3
- D-glyceraldehyde-3-phosphate:NAD+ oxidoreductase (phosphorylating) (rxn00781): (2R)-3-phospho-glyceroyl phosphate + NADH + H(+) <=> NAD(+) + D-glyceraldehyde 3-phosphate + phosphate [cytoplasm]. Genes: peg.1525. EC 1.2.1.12, 1.2.1.59
- 4-Aminobutyraldehyde:NAD+ oxidoreductase (rxn01459): NADP(+) + 4-aminobutanal + H2O <=> NADPH + 4-aminobutanoate + 2 H(+) [cytoplasm]. Genes: peg.3161. EC 1.2.1.19, 1.2.1.3
- 4-aminobutanal:NAD+ 1-oxidoreductase (rxn01851): NADH + 4-aminobutanoate + 2 H(+) <=> NAD(+) + 4-aminobutanal + H2O [cytoplasm]. Genes: peg.3161. EC 1.2.1.19, 1.2.1.3
- N-acetyl-L-glutamate-5-semialdehyde:NADP+ 5-oxidoreductase (phosphrylating) (rxn02465): NADPH + N-acetyl-L-glutamyl 5-phosphate + H(+) => N-acetyl-L-glutamate 5-semialdehyde + NADP(+) + phosphate [cytoplasm]. Genes: peg.1146 or peg.263. EC 1.2.1.38
- Acetaldehyde:NAD+ oxidoreductase (rxn00506): NAD(+) + acetaldehyde + H2O => NADH + 2 H(+) + acetate [cytoplasm]. Genes: peg.3161. EC 1.2.1.3, 1.2.1.19, 1.2.1.36, 1.2.1.5
- L-Aspartate-4-semialdehyde:NADP+ oxidoreductase (phosphorylating) (rxn01643): 4-phospho-L-aspartate + NADPH + H(+) => NADP(+) + L-aspartate 4-semialdehyde + phosphate [cytoplasm]. Genes: peg.2190. EC 1.2.1.11
- D-erythrose 4-phosphate:NAD+ oxidoreductase (rxn01331): NADH + 4-phospho-D-erythronate + 2 H(+) <=> NAD(+) + D-erythrose 4-phosphate + H2O [cytoplasm]. Genes: peg.1525. EC 1.2.1.72
- L-glutamate-5-semialdehyde:NADP+ 5-oxidoreductase (phosphorylating) (rxn02373): L-glutamyl 5-phosphate + NADPH + H(+) => L-glutamate 5-semialdehyde + NADP(+) + phosphate [cytoplasm]. Genes: peg.2008. EC 1.2.1.41
